Protein homeostasis > ubiquitin-proteasome system > ubiquitin-fold protein conjugation > Cullin-based ubiquitylation complexes > CUL4-DDB1 E3 ubiquitin ligase complexes > core adapter component DDB1
Ananas comosus, MapMan bin assignment (PLAZA 5.0)

Identifier: 19.2.2.8.3.2
Parent bin: Protein homeostasis > ubiquitin-proteasome system > ubiquitin-fold protein conjugation > Cullin-based ubiquitylation complexes > CUL4-DDB1 E3 ubiquitin ligase complexes

Genes assigned to this bin (1):
- Aco014829
